Organism: Veillonella rodentium. Proteins placed by automatic annotation (unreviewed entries).

Member: glucosamine-1-phosphate N-acetyltransferase (EC 2.3.1.157); UDP-N-acetylglucosamine diphosphorylase (EC 2.7.7.23). Genes: glmU (SAMEA44547418_00628, A0A239YRB2)
  alpha-D-glucosamine 1-phosphate + acetyl-CoA = N-acetyl-alpha-D-glucosamine 1-phosphate + CoA + H(+) [RHEA:13725]
  N-acetyl-alpha-D-glucosamine 1-phosphate + UTP + H(+) = UDP-N-acetyl-alpha-D-glucosamine + diphosphate [RHEA:13509]
Member: UDP-3-O-(3-hydroxymyristoyl)glucosamine N-acyltransferase (EC 2.3.1.191). Genes: lpxD (SAMEA44547418_00553, A0A239YPC5)
  a UDP-3-O-[(3R)-3-hydroxyacyl]-alpha-D-glucosamine + a (3R)-hydroxyacyl-[ACP] = a UDP-2-N,3-O-bis[(3R)-3-hydroxyacyl]-alpha-D-glucosamine + holo-[ACP] + H(+) [RHEA:53836]

Pathway: LPS lipid A biosynthesis (bacterial outer membrane biogenesis) in Veillonella rodentium.
